A KEGG organism pathway
Organism: Vidua macroura (Pin-tailed whydah) (Eukaryotes > Animals > Birds > Passeriformes)
Projected from a reference pathway through KEGG orthologs, so not all of it need apply to this organism.
Only part of this genome's gene assignments is listed here.

## Reaction sequence 1
(1) Choline => Choline phosphate. ATP + Choline <=> ADP + Choline phosphate (R01021, EC 2.7.1.32). Catalysed by choline/ethanolamine kinase: CHKB (128807072), CHKA (128809372).
(2) Choline phosphate => CDP-choline. CTP + Choline phosphate <=> Diphosphate + CDP-choline (R01890, EC 2.7.7.15). Catalysed by choline-phosphate cytidylyltransferase: PCYT1B (128804110), PCYT1A (128812372).
(3) CDP-choline => Phosphatidylcholine. CDP-choline + 1,2-Diacyl-sn-glycerol <=> CMP + Phosphatidylcholine (R01321, EC 2.7.8.2). Catalysed by choline/ethanolamine phosphotransferase: CEPT1 (128818485).

## Reaction sequence 2 (genes listed for only part of it)
(1) Ethanolamine => Ethanolamine phosphate. ATP + Ethanolamine <=> ADP + Ethanolamine phosphate (R01468, EC 2.7.1.82). Catalysed by ethanolamine kinase: ETNK1 (128807320), ETNK2 (128818635); choline/ethanolamine kinase: CHKB, CHKA.
(2) Ethanolamine phosphate => CDP-ethanolamine. Reaction R02038.
(3) CDP-ethanolamine => Phosphatidylethanolamine. CDP-ethanolamine + 1,2-Diacyl-sn-glycerol <=> CMP + Phosphatidylethanolamine (R02057, EC 2.7.8.1). Catalysed by choline/ethanolamine phosphotransferase: CEPT1.

## Further reactions
  Phosphatidylserine => Phosphatidylethanolamine. Phosphatidylserine <=> Phosphatidylethanolamine + CO2 (R02055, EC 4.1.1.65). Catalysed by phosphatidylserine decarboxylase: PISD (128816141).
  Acetylcholine => Choline. Acetylcholine + H2O <=> Choline + Acetate (R01026, EC 3.1.1.7). Catalysed by acetylcholinesterase: 128802771.
  Choline phosphate => Choline. Choline phosphate + H2O <=> Choline + Orthophosphate (R06871, EC 3.1.3.75). Catalysed by phosphoethanolamine/phosphocholine phosphatase: PHOSPHO1 (128819554).
  Phosphatidylcholine => Phosphatidate. Phosphatidylcholine + H2O <=> Phosphatidate + Choline (R01310, EC 3.1.4.4). Catalysed by phospholipase D1/2: PLD1 (128812078); phospholipase D3/4: PLD4 (128808785).
  Phosphatidate => 1,2-Diacyl-sn-glycerol. Phosphatidate + H2O <=> 1,2-Diacyl-sn-glycerol + Orthophosphate (R02239, EC 3.1.3.4). Catalysed by phospholipid phosphatase: PLPP3 (128811838), PLPP2 (128819517), PLPP1 (128822281); phosphatidate phosphatase LPIN: LPIN1 (128804975), LPIN3 (128815956), LPIN2 (128816138); diacylglycerol diphosphate phosphatase / phosphatidate phosphatase: PLPP4 (128811074), PLPP5 (128820230).
  1,2-Diacyl-sn-glycerol => Phosphatidate. ATP + 1,2-Diacyl-sn-glycerol <=> ADP + Phosphatidate (R02240, EC 2.7.1.107). Catalysed by diacylglycerol kinase (ATP): DGKH (128803198), DGKI (128807639), DGKZ (128808862), 128812046, DGKD (128812333), DGKB (128813817), DGKK (128814486), DGKE (128816822), DGKQ (128822310).
  Phosphatidylcholine => 1-Acyl-sn-glycero-3-phosphocholine. Phosphatidylcholine + H2O <=> 1-Acyl-sn-glycero-3-phosphocholine + Fatty acid (R01315, EC 3.1.1.4). Catalysed by secretory phospholipase A2: 128803683, PLA2G12A (128806122), PLA2G12B (128810927), PLA2G10 (128815612), PLA2G1B (128816429), 128818278, 128818282; phospholipase B1, membrane-associated: PLB1 (128804765); cytosolic phospholipase A2: 128808613, PLA2G4F (128808733), 128808995; calcium-independent phospholipase A2: PLA2G6 (128807625).
  1-Acyl-sn-glycero-3-phosphocholine => Phosphatidylcholine. Acyl-CoA + 1-Acyl-sn-glycero-3-phosphocholine <=> CoA + Phosphatidylcholine (R01318, EC 2.3.1.23). Catalysed by lysophosphatidylcholine acyltransferase / lyso-PAF acetyltransferase: LPCAT1 (128810785), LPCAT2 (128812894); lysophospholipid acyltransferase 5: LPCAT3 (128804055).
  Phosphatidylcholine => 1-Acyl-sn-glycero-3-phosphocholine. Phosphatidylcholine + Sterol <=> 1-Acyl-sn-glycero-3-phosphocholine + Steryl ester (R02114, EC 2.3.1.43). Catalysed by lecithin-cholesterol acyltransferase: LCAT (128813004).
  1-Acyl-sn-glycero-3-phosphocholine => sn-Glycero-3-phosphocholine. 1-Acyl-sn-glycero-3-phosphocholine + H2O <=> sn-Glycero-3-phosphocholine + Fatty acid (R02746, EC 3.1.1.5). Catalysed by lysophospholipase III: PLA2G15 (128812716); phospholipase B1, membrane-associated: PLB1; lysophospholipid hydrolase: PNPLA7 (128817575), 128821345.
  sn-Glycero-3-phosphocholine => sn-Glycerol 3-phosphate + Choline. sn-Glycero-3-phosphocholine + H2O <=> Choline + sn-Glycerol 3-phosphate (R01030, EC 3.1.4.2). Catalysed by glycerophosphocholine phosphodiesterase GPCPD1: GPCPD1 (128804571); glycerophosphocholine phosphodiesterase: GDPD5 (128804061).
  sn-Glycerol 3-phosphate <=> Glycerone phosphate. sn-Glycerol 3-phosphate + NAD+ <=> Glycerone phosphate + NADH + H+ (R00842, EC 1.1.1.8). Catalysed by glycerol-3-phosphate dehydrogenase (NAD+): GPD1L (128812312), GPD1 (128821301).
  Glycerone phosphate => Acylglycerone phosphate. Acyl-CoA + Glycerone phosphate <=> CoA + Acylglycerone phosphate (R01013, EC 2.3.1.42). Catalysed by glyceronephosphate O-acyltransferase: GNPAT (128805061).
  1-Acyl-sn-glycerol 3-phosphate => Phosphatidate. Phosphatidate + CoA <=> 1-Acyl-sn-glycerol 3-phosphate + Acyl-CoA (R02241, EC 2.3.1.51). Catalysed by lysocardiolipin and lysophospholipid acyltransferase: LCLAT1 (128804793); lysophosphatidic acid acyltransferase / lysophosphatidylinositol acyltransferase: AGPAT4 (128805678), AGPAT3 (128822652); lysophosphatidiate acyltransferase: AGPAT5 (128805502).
  sn-Glycerol 3-phosphate <=> Glycerone phosphate. sn-Glycerol 3-phosphate + FAD <=> Glycerone phosphate + FADH2 (R00848, EC 1.1.5.3). Catalysed by glycerol-3-phosphate dehydrogenase: GPD2 (128809702).
  sn-Glycerol 3-phosphate => 1-Acyl-sn-glycerol 3-phosphate. sn-Glycerol 3-phosphate + Acyl-CoA <=> 1-Acyl-sn-glycerol 3-phosphate + CoA (R00851, EC 2.3.1.15). Catalysed by glycerol-3-phosphate O-acyltransferase 1/2: GPAM (128810961).
  CDP-glycerol => sn-Glycerol 3-phosphate. CDP-glycerol + H2O <=> CMP + sn-Glycerol 3-phosphate (R00855, EC 3.6.1.16). Catalysed by manganese-dependent ADP-ribose/CDP-alcohol diphosphatase: ADPRM (128816749).
  Phosphatidylcholine => Phosphatidylserine. Phosphatidylcholine + L-Serine <=> Phosphatidylserine + Choline (R07377). Catalysed by phosphatidylserine synthase 1: PTDSS1 (128815745).
  2-Acyl-sn-glycero-3-phosphocholine => sn-Glycero-3-phosphocholine. 2-Acyl-sn-glycero-3-phosphocholine + H2O <=> sn-Glycero-3-phosphocholine + Fatty acid (R02747, EC 3.1.1.5). Catalysed by phospholipase B1, membrane-associated: PLB1; lysophospholipid hydrolase: PNPLA7, 128821345.
  Phosphatidylethanolamine => Phosphatidate. Phosphatidylethanolamine + H2O <=> Ethanolamine + Phosphatidate (R02051, EC 3.1.4.4). Catalysed by phospholipase D1/2: PLD1; phospholipase D3/4: PLD4.
  Phosphatidylethanolamine => Ethanolamine phosphate + 1,2-Diacyl-sn-glycerol. Phosphatidylethanolamine + H2O <=> 1,2-Diacyl-sn-glycerol + Ethanolamine phosphate (R02052, EC 3.1.4.62). Catalysed by sphingomyelin synthase / ceramide phosphoethanolamine synthase / phosphatidylethanolamine phospholipase C: SGMS2 (128805953), SGMS1 (128810645); ceramide phosphoethanolamine synthase / phosphatidylethanolamine phospholipase C: SAMD8 (128810576).
  Ethanolamine phosphate => Acetaldehyde. Ethanolamine phosphate + H2O <=> Acetaldehyde + Ammonia + Orthophosphate (R00748, EC 4.2.3.2). Catalysed by ethanolamine-phosphate phospho-lyase: ETNPPL (128806640).
  Ethanolamine phosphate => Ethanolamine. Ethanolamine phosphate + H2O <=> Ethanolamine + Orthophosphate (R06870, EC 3.1.3.75). Catalysed by phosphoethanolamine/phosphocholine phosphatase: PHOSPHO1.
  Phosphatidylethanolamine => 1-Acyl-sn-glycero-3-phosphoethanolamine. Phosphatidylethanolamine + H2O <=> 1-Acyl-sn-glycero-3-phosphoethanolamine + Fatty acid (R02053, EC 3.1.1.4). Catalysed by secretory phospholipase A2: 128803683, PLA2G12A, PLA2G12B, PLA2G10, PLA2G1B, 128818278, 128818282; phospholipase B1, membrane-associated: PLB1; cytosolic phospholipase A2: 128808613, PLA2G4F, 128808995; calcium-independent phospholipase A2: PLA2G6.
  1-Acyl-sn-glycero-3-phosphoethanolamine => sn-Glycero-3-phosphoethanolamine. 1-Acyl-sn-glycero-3-phosphoethanolamine + H2O <=> Fatty acid + sn-Glycero-3-phosphoethanolamine (R03416, EC 3.1.1.5). Catalysed by phospholipase B1, membrane-associated: PLB1; lysophospholipid hydrolase: PNPLA7, 128821345.
  sn-Glycero-3-phosphoethanolamine => Ethanolamine + sn-Glycerol 3-phosphate. sn-Glycero-3-phosphoethanolamine + H2O <=> Ethanolamine + sn-Glycerol 3-phosphate (R01470, EC 3.1.4.2). Catalysed by glycerophosphocholine phosphodiesterase GPCPD1: GPCPD1; glycerophosphocholine phosphodiesterase: GDPD5.
  1-Acyl-sn-glycero-3-phosphoethanolamine => Phosphatidylethanolamine. Phosphatidylethanolamine + CoA <=> 1-Acyl-sn-glycero-3-phosphoethanolamine + Acyl-CoA (R04480, EC 2.3.1.23). Catalysed by lysophospholipid acyltransferase 5: LPCAT3.
  2-Acyl-sn-glycero-3-phosphoethanolamine => sn-Glycero-3-phosphoethanolamine. 2-Acyl-sn-glycero-3-phosphoethanolamine + H2O <=> Fatty acid + sn-Glycero-3-phosphoethanolamine (R03417, EC 3.1.1.5). Catalysed by phospholipase B1, membrane-associated: PLB1; lysophospholipid hydrolase: PNPLA7, 128821345.
  Phosphatidylethanolamine => Phosphatidylserine. Phosphatidylethanolamine + L-Serine <=> Phosphatidylserine + Ethanolamine (R07376, EC 2.7.8.29). Catalysed by phosphatidylserine synthase 2: PTDSS2 (128809096).
  CDP-diacylglycerol => Phosphatidylglycerophosphate. CDP-diacylglycerol + sn-Glycerol 3-phosphate <=> CMP + Phosphatidylglycerophosphate (R01801, EC 2.7.8.5). Catalysed by CDP-diacylglycerol---glycerol-3-phosphate 3-phosphatidyltransferase: PGS1 (128816723).
  CDP-diacylglycerol + Phosphatidylglycerol => Cardiolipin. Phosphatidylglycerol + CDP-diacylglycerol <=> Cardiolipin + CMP (R02030, EC 2.7.8.41). Catalysed by cardiolipin synthase (CMP-forming): CRLS1 (128804878).
  Monolysocardiolipin => Cardiolipin. Acyl-CoA + Monolysocardiolipin <=> CoA + Cardiolipin (R09037, EC 2.3.1.-). Catalysed by lysocardiolipin and lysophospholipid acyltransferase: LCLAT1.
  1-Acylglycerophosphoinositol => 1-Phosphatidyl-D-myo-inositol. Acyl-CoA + 1-Acylglycerophosphoinositol <=> CoA + 1-Phosphatidyl-D-myo-inositol (R09034, EC 2.3.1.-). Catalysed by lysocardiolipin and lysophospholipid acyltransferase: LCLAT1; lysophosphatidic acid acyltransferase / lysophosphatidylinositol acyltransferase: AGPAT4, AGPAT3.
  1-Acyl-sn-glycero-3-phosphoserine => Phosphatidylserine. Acyl-CoA + 1-Acyl-sn-glycero-3-phosphoserine <=> CoA + Phosphatidylserine (R09035, EC 2.3.1.-). Catalysed by lysophospholipid acyltransferase 5: LPCAT3.
  1-Acyl-sn-glycero-3-phosphoglycerol => Phosphatidylglycerol. Acyl-CoA + 1-Acyl-sn-glycero-3-phosphoglycerol <=> CoA + Phosphatidylglycerol (R09036, EC 2.3.1.-). Catalysed by lysophosphatidylcholine acyltransferase / lyso-PAF acetyltransferase: LPCAT1, LPCAT2; lysocardiolipin and lysophospholipid acyltransferase: LCLAT1; lysophosphatidylglycerol acyltransferase 1: LPGAT1 (128805791).

This pathway is Glycerophospholipid metabolism - Vidua macroura (Pin-tailed whydah).
KEGG pathway vmc00564
Class: Metabolism > Lipid metabolism

## Modules complete in this genome
  Phosphatidylcholine (PC) biosynthesis, choline => PC (M00090)
